DUMP biosynthesis in Stenotrophomonas terrae

Class: Pyrimidine metabolism. Proteins placed by automatic annotation (unreviewed entries).

Sub-pathway: dUMP from dCTP (dUTP route)
Step 1 of 2: dCTP deaminase (EC 3.5.4.13). Genes: dcd (ABB27_04665, A0A0R0CYN1)
  dCTP + H2O + H(+) = dUTP + NH4(+) [RHEA:22680]
Step 2 of 2: dUTP diphosphatase (EC 3.6.1.23). Genes: dut (ABB27_15365, A0A0R0C838)
  dUTP + H2O = dUMP + diphosphate + H(+) [RHEA:10248]
